(R)-mevalonate biosynthesis in Scytalidium lignicola

Class: Metabolic intermediate biosynthesis. Proteins placed by automatic annotation (unreviewed entries).

Sub-pathway: (R)-mevalonate from acetyl-CoA
Step 3 of 3: hydroxymethylglutaryl-CoA reductase (NADPH) (EC 1.1.1.34). Genes: B7463_g10949 (A0A3E2GW89), B7463_g4442 (A0A3E2HEV8)
  (R)-mevalonate + 2 NADP(+) + CoA = (3S)-3-hydroxy-3-methylglutaryl-CoA + 2 NADPH + 2 H(+) [RHEA:15989]
